Ligand: A0A3L6FTZ2
Organism: Zea mays

Receptors in cell-cell communication lists:
A0A1D6E610: listed by PlantPhoneDB; from orthologs
A0A1D6E615: listed by PlantPhoneDB; from orthologs
A0A1D6L824: listed by PlantPhoneDB; from orthologs
A0A317YDP4: listed by PlantPhoneDB; from orthologs
A0A317YGZ7: listed by PlantPhoneDB; from orthologs
A0A3L6EN50: listed by PlantPhoneDB; from orthologs
A0A3L6F8V5: listed by PlantPhoneDB; from orthologs
A0A3L6FYS1: listed by PlantPhoneDB; from orthologs
A0A3L6FZ42: listed by PlantPhoneDB; from orthologs
A0A3L6G2Z7: listed by PlantPhoneDB; from orthologs
B4F8T7: listed by PlantPhoneDB; from orthologs
B6SYA6: listed by PlantPhoneDB; from orthologs
C0P4E2: listed by PlantPhoneDB; from orthologs
C0PH58: listed by PlantPhoneDB; from orthologs
C4J0D3: listed by PlantPhoneDB; from orthologs
LOC100191439: listed by PlantPhoneDB; from orthologs
LOC100281741: listed by PlantPhoneDB; from orthologs
LOC103633057: listed by PlantPhoneDB; from orthologs
LOC103646216: listed by PlantPhoneDB; from orthologs
WAK17 (Wall-associated receptor kinase 17): listed by PlantPhoneDB; from orthologs